β-caryophyllene biosynthesis

Organism: Prunus persica
Source: PpersicaCyc enzyme list, placed on PMN pathways by enzyme name (computationally predicted pathway/genome database)

Identifier: PWY-6275
Pathway class: Sesquiterpenoid Biosynthesis
Linked pathways: (2E,6E)-farnesyl diphosphate -> trans, trans-farnesyl diphosphate biosynthesis
Evidence in the reference record: experimental
References: PMID 18574142

Summary (from the reference record of this pathway):
beta-caryophyllene is bicyclic sesquiterpenoid found in the essential oils of Cannabis sativa, Clove and rosemary. The beta-caryophyllene is the first dietary cannabinoid approved by FDA. It selectively binds to the cannabinoid receptor type 1 (CB1) and (CB2). It is used in the treatment regimens of inflamation, pain, osteoporosis and atheroscelerosis [PMID 18574142]. (E)-BCP is identified as a functional nonpsychoactive CB2 receptor ligand in foodstuff and as a macrocyclic antiinflammatory cannabinoid in Cannabis [PMID 18574142]. As a component of clove oil extracted from syzigium, used in herbal medicine to treat pain, it is shown to posses aneasthetic activity [PMID 11482764]. Since it is extensively used as a fragrance chemical in food and cosmetics, its allergen potential was evaluated and shown that it rapidly oxidizes upon exposure to air and the caryophyllene oxide can be a mild skin allergen [PMID 16226832]. The enzyme that catalyzes the cyclization of FPP to form beta-caryophyllene has been characterized from a number of plant species included maize where it has been shown that this trait was lost and regained during cycles of domestication [PMID 18296628].

Reactions in order:
1. (2E,6E)-farnesyl diphosphate => (-)-β-elemene + diphosphate (EC 4.2.3; RXN-8432)
   no enzyme is linked to this step in the database
2. (2E,6E)-farnesyl diphosphate => α-humulene + diphosphate (EC 4.2.3.104; RXN-8415)
   no enzyme is linked to this step in the database
3. (2E,6E)-farnesyl diphosphate => (-)-β-caryophyllene + diphosphate (EC 4.2.3.57; RXN-8414)
   enzyme: caryophyllene synthase, encoded by Prupe.4G199200
   follows step 1

Genes (1): Prupe.4G199200
